Pathway: Pyrimidine metabolism - Planctobacterium marinum
KEGG pathway pmaw00240
Organism: Planctobacterium marinum (Prokaryotes > Bacteria > other Gammaproteobacteria > Planctobacterium)
The steps and any description are KEGG's general ones. This genome's genes are matched to them by orthology.
Only part of this genome's gene assignments is listed here.
Class: Metabolism > Nucleotide metabolism

## Pyrimidine deoxyribonucleotide biosynthesis, UDP => dTTP (module M00938, complete in this genome)
1) UDP => dUDP. dUDP + Thioredoxin disulfide + H2O <=> Thioredoxin + UDP (R02018, EC 1.17.4.1). Catalysed by ribonucleoside-diphosphate reductase alpha chain: nrdA (MACH26_21880); ribonucleoside-diphosphate reductase beta chain: MACH26_21890.
2) dUDP <=> dUTP. ATP + dUDP <=> ADP + dUTP (R02331, EC 2.7.4.6). Catalysed by nucleoside-diphosphate kinase: ndk (MACH26_33650).
3) dUTP => dUMP. dUTP + H2O <=> dUMP + Diphosphate (R02100, EC 3.6.1.23). Catalysed by dUTP diphosphatase: dut (MACH26_00480).
4) dUMP => dTMP. dUMP + 5,10-Methylenetetrahydrofolate <=> Dihydrofolate + dTMP (R02101, EC 2.1.1.45). Catalysed by thymidylate synthase: thyA (MACH26_10920).
5) dTMP => dTDP. ATP + dTMP <=> ADP + dTDP (R02094, EC 2.7.4.9). Catalysed by dTMP kinase: tmk (MACH26_24580).
6) dTDP <=> dTTP. ATP + dTDP <=> ADP + dTTP (R02093, EC 2.7.4.6). Catalysed by nucleoside-diphosphate kinase: ndk.

## Pyrimidine ribonucleotide biosynthesis, UMP => UDP/UTP,CDP/CTP (module M00052, complete in this genome)
1) UMP <=> UDP. ATP + UMP <=> ADP + UDP (R00158, EC 2.7.4.22). Catalysed by uridylate kinase: pyrH (MACH26_31130).
2) UDP <=> UTP. ATP + UDP <=> ADP + UTP (R00156, EC 2.7.4.6). Catalysed by nucleoside-diphosphate kinase: ndk.
3) UTP => CTP. ATP + UTP + Ammonia <=> ADP + Orthophosphate + CTP (R00571, EC 6.3.4.2). Catalysed by CTP synthase: pyrG (MACH26_24650). Alternatively: ATP + UTP + L-Glutamine + H2O <=> ADP + Orthophosphate + CTP + L-Glutamate (R00573, EC 6.3.4.2). Catalysed by CTP synthase: pyrG.
4) CTP <=> CDP. ATP + CDP <=> ADP + CTP (R00570, EC 2.7.4.6). Catalysed by nucleoside-diphosphate kinase: ndk.

## Deoxyribonucleotide biosynthesis, ADP/GDP/CDP/UDP => dATP/dGTP/dCTP/dUTP (module M00053, complete in this genome)
1) ADP => dADP. dADP + Thioredoxin disulfide + H2O <=> Thioredoxin + ADP (R02017, EC 1.17.4.1). Catalysed by ribonucleoside-diphosphate reductase alpha chain: nrdA; ribonucleoside-diphosphate reductase beta chain: MACH26_21890.
2) dADP => dATP. ATP + dADP <=> ADP + dATP (R01137, EC 2.7.4.6). Catalysed by nucleoside-diphosphate kinase: ndk.
3) New starting compound: GDP => dGDP. dGDP + Thioredoxin disulfide + H2O <=> GDP + Thioredoxin (R02019, EC 1.17.4.1). Catalysed by ribonucleoside-diphosphate reductase alpha chain: nrdA; ribonucleoside-diphosphate reductase beta chain: MACH26_21890.
4) dGDP => dGTP. ATP + dGDP <=> ADP + dGTP (R01857, EC 2.7.4.6). Catalysed by nucleoside-diphosphate kinase: ndk.
5) New starting compound: CDP => dCDP. dCDP + Thioredoxin disulfide + H2O <=> Thioredoxin + CDP (R02024, EC 1.17.4.1). Catalysed by ribonucleoside-diphosphate reductase alpha chain: nrdA; ribonucleoside-diphosphate reductase beta chain: MACH26_21890.
6) dCDP <=> dCTP. ATP + dCDP <=> ADP + dCTP (R02326, EC 2.7.4.6). Catalysed by nucleoside-diphosphate kinase: ndk.
7) New starting compound: UDP => dUDP. Reaction R02018 (nrdA, MACH26_21890), as in step 1 of module M00938.
8) dUDP <=> dUTP. Reaction R02331 (ndk), as in step 2 of module M00938.

## De novo pyrimidine biosynthesis, glutamine (+ PRPP) => UMP (module M00051, partly present)
1) L-Glutamine => Carbamoyl phosphate. 2 ATP + L-Glutamine + HCO3- + H2O <=> 2 ADP + Orthophosphate + L-Glutamate + Carbamoyl phosphate (R00575, EC 6.3.5.5). Catalysed by carbamoyl-phosphate synthase large subunit: carB (MACH26_15630); carbamoyl-phosphate synthase small subunit: carA (MACH26_15620).
2) Carbamoyl phosphate => N-Carbamoyl-L-aspartate. Carbamoyl phosphate + L-Aspartate <=> Orthophosphate + N-Carbamoyl-L-aspartate (R01397, EC 2.1.3.2). Catalysed by aspartate carbamoyltransferase catalytic subunit: pyrB (MACH26_08460).
3) N-Carbamoyl-L-aspartate <=> (S)-Dihydroorotate. (S)-Dihydroorotate + H2O <=> N-Carbamoyl-L-aspartate (R01993, EC 3.5.2.3). Catalysed by dihydroorotase: pyrC (MACH26_04770).
4) (S)-Dihydroorotate <=> Orotate. (S)-Dihydroorotate + Quinone <=> Orotate + Hydroquinone (R01868, EC 1.3.5.2). Catalysed by dihydroorotate dehydrogenase: pyrD (MACH26_19320).
5) Orotate + 5-Phospho-alpha-D-ribose 1-diphosphate <=> Orotidine 5'-phosphate. Orotidine 5'-phosphate + Diphosphate <=> Orotate + 5-Phospho-alpha-D-ribose 1-diphosphate (R01870, EC 2.4.2.10). Catalysed by orotate phosphoribosyltransferase: pyrE (MACH26_05330).
6) Orotidine 5'-phosphate => UMP. Orotidine 5'-phosphate <=> UMP + CO2 (R00965, EC 4.1.1.23). Catalysed by orotidine-5'-phosphate decarboxylase: pyrF (MACH26_21780).

## Further reactions
* Uracil => UMP. UMP + Diphosphate <=> Uracil + 5-Phospho-alpha-D-ribose 1-diphosphate (R00966, EC 2.4.2.9). Catalysed by uracil phosphoribosyltransferase: upp (MACH26_38080).
* UMP => Uridine. UMP + H2O <=> Uridine + Orthophosphate (R00963, EC 3.1.3.5). Catalysed by 5'/3'-nucleotidase: surE (MACH26_10720).
* Uridine => UMP. ATP + Uridine <=> ADP + UMP (R00964, EC 2.7.1.48). Catalysed by uridine kinase: udk_1 (MACH26_08950).
* UMP => Uracil. UMP + H2O <=> Uracil + D-Ribose 5-phosphate (R12955, EC 3.2.2.10). Catalysed by pyrimidine/purine-5'-nucleotide nucleosidase: MACH26_31630.
* Uridine => UMP. UTP + Uridine <=> UDP + UMP (R00967). Catalysed by uridine kinase: udk_1.
* Uridine => UMP. GTP + Uridine <=> GDP + UMP (R00968, EC 2.7.1.48). Catalysed by uridine kinase: udk_1.
* Uridine => UMP. ITP + Uridine <=> IDP + UMP (R00970). Catalysed by uridine kinase: udk_1.
* Uridine => UMP. dGTP + Uridine <=> dGDP + UMP (R01880). Catalysed by uridine kinase: udk_1.
* Uridine => UMP. dTTP + Uridine <=> dTDP + UMP (R02097). Catalysed by uridine kinase: udk_1.
* Uridine => UMP. dCTP + Uridine <=> dCDP + UMP (R02327). Catalysed by uridine kinase: udk_1.
* Uridine => UMP. dUTP + Uridine <=> dUDP + UMP (R02332). Catalysed by uridine kinase: udk_1.
* dUMP => dUDP. ATP + dUMP <=> ADP + dUDP (R02098, EC 2.7.4.9). Catalysed by dTMP kinase: tmk.
* dUMP => Deoxyuridine. dUMP + H2O <=> Deoxyuridine + Orthophosphate (R02102, EC 3.1.3.5, 3.1.3.89). Catalysed by 5'/3'-nucleotidase: surE; 5'-deoxynucleotidase: yfbR (MACH26_22730).
* Deoxyuridine => dUMP. ATP + Deoxyuridine <=> ADP + dUMP (R02099, EC 2.7.1.21). Catalysed by thymidine kinase: tdk (MACH26_29070).
* dTMP => Thymidine. dTMP + H2O <=> Thymidine + Orthophosphate (R01569, EC 3.1.3.5, 3.1.3.89). Catalysed by 5'/3'-nucleotidase: surE; 5'-deoxynucleotidase: yfbR.
* Thymidine => dTMP. ATP + Thymidine <=> ADP + dTMP (R01567, EC 2.7.1.21). Catalysed by thymidine kinase: tdk.
* dTMP => Thymine. dTMP + H2O <=> Thymine + 2-Deoxy-D-ribose 1-phosphate (R12956, EC 3.2.2.10). Catalysed by pyrimidine/purine-5'-nucleotide nucleosidase: MACH26_31630.
* dTTP => dTMP. dTTP + H2O <=> dTMP + Diphosphate (R11323, EC 3.6.1.9). Catalysed by nucleoside triphosphate diphosphatase: mazG (MACH26_10600).
* UTP => UMP. UTP + H2O <=> UMP + Diphosphate (R00662, EC 3.6.1.9). Catalysed by nucleoside triphosphate diphosphatase: mazG.
* CTP => CMP. CTP + H2O <=> CMP + Diphosphate (R00515, EC 3.6.1.9). Catalysed by nucleoside triphosphate diphosphatase: mazG.
* CMP => Cytosine. CMP + H2O <=> Cytosine + D-Ribose 5-phosphate (R00510, EC 3.2.2.10). Catalysed by pyrimidine/purine-5'-nucleotide nucleosidase: MACH26_31630.
* Cytosine => Uracil. Cytosine + H2O <=> Uracil + Ammonia (R00974, EC 3.5.4.1). Catalysed by cytosine/creatinine deaminase: MACH26_01290.
* Cytidine => CMP. ATP + Cytidine <=> ADP + CMP (R00513, EC 2.7.1.48). Catalysed by uridine kinase: udk_1.
* CMP => Cytidine. CMP + H2O <=> Cytidine + Orthophosphate (R00511, EC 3.1.3.5). Catalysed by 5'/3'-nucleotidase: surE.
* Cytidine => CMP. UTP + Cytidine <=> UDP + CMP (R00516). Catalysed by uridine kinase: udk_1.
* CMP <=> CDP. ATP + CMP <=> ADP + CDP (R00512, EC 2.7.4.25). Catalysed by CMP/dCMP kinase: cmk (MACH26_21830).
* dCMP => Deoxycytidine. dCMP + H2O <=> Deoxycytidine + Orthophosphate (R01664, EC 3.1.3.5, 3.1.3.89). Catalysed by 5'/3'-nucleotidase: surE; 5'-deoxynucleotidase: yfbR.
* dCMP <=> dCDP. ATP + dCMP <=> ADP + dCDP (R01665, EC 2.7.4.25). Catalysed by CMP/dCMP kinase: cmk.
* 2'-Deoxy-5-hydroxymethylcytidine-5'-diphosphate => 2'-Deoxy-5-hydroxymethylcytidine-5'-triphosphate. 2'-Deoxy-5-hydroxymethylcytidine-5'-diphosphate + ATP <=> 2'-Deoxy-5-hydroxymethylcytidine-5'-triphosphate + ADP (R00139, EC 2.7.4.6). Catalysed by nucleoside-diphosphate kinase: ndk.
* dCTP => dUTP. dCTP + H2O <=> dUTP + Ammonia (R02325, EC 3.5.4.13). Catalysed by dCTP deaminase: dcd (MACH26_13680).
* Cytidine => CMP. GTP + Cytidine <=> GDP + CMP (R00517, EC 2.7.1.48). Catalysed by uridine kinase: udk_1.
* Cytidine => CMP. dATP + Cytidine <=> dADP + CMP (R01548). Catalysed by uridine kinase: udk_1.
* Cytidine => CMP. dGTP + Cytidine <=> dGDP + CMP (R02091). Catalysed by uridine kinase: udk_1.
* Cytidine => CMP. dCTP + Cytidine <=> dCDP + CMP (R02371). Catalysed by uridine kinase: udk_1.
* Cytidine => CMP. dUTP + Cytidine <=> dUDP + CMP (R02372). Catalysed by uridine kinase: udk_1.
* 5-Methylcytosine => Thymine. 5-Methylcytosine + H2O <=> Thymine + Ammonia (R01411, EC 3.5.4.1). Catalysed by cytosine/creatinine deaminase: MACH26_01290.
* 3'-UMP => Uridine. 3'-UMP + H2O <=> Uridine + Orthophosphate (R01877, EC 3.1.3.6). Catalysed by 5'/3'-nucleotidase: surE.
* 3'-CMP => Cytidine. 3'-CMP + H2O <=> Cytidine + Orthophosphate (R02370, EC 3.1.3.6). Catalysed by 5'/3'-nucleotidase: surE.

## Modules complete in this genome
* Pyrimidine ribonucleotide biosynthesis, UMP => UDP/UTP,CDP/CTP (M00052)
* Deoxyribonucleotide biosynthesis, ADP/GDP/CDP/UDP => dATP/dGTP/dCTP/dUTP (M00053)
* Pyrimidine deoxyribonucleotide biosynthesis, UDP => dTTP (M00938)
